# Ribosome - Vanderwaltozyma polyspora
KEGG pathway vpo03010
Organism: Vanderwaltozyma polyspora (Eukaryotes > Fungi > Ascomycetes > Saccharomycetes)
Derived from the reference map by orthology, which does not show that the pathway is active here.
Class: Genetic Information Processing > Translation

Genes
  Kpol_1010p51: hypothetical protein [K02998]
  Kpol_1050p46: hypothetical protein [K02998]
  Kpol_534p40: hypothetical protein [K02981]
  Kpol_480p28: hypothetical protein [K02985]
  Kpol_1001p12: hypothetical protein [K02984]
  Kpol_526p53: hypothetical protein [K02987]
  Kpol_1008p10: hypothetical protein [K02989]
  Kpol_1013p56: hypothetical protein [K02989]
  Kpol_1048p47: hypothetical protein [K02991]
  Kpol_397p3: hypothetical protein [K02991]
  Kpol_1020p49: hypothetical protein [K02993]
  Kpol_1018p95: hypothetical protein [K02995]
  Kpol_1045p37: hypothetical protein [K02995]
  Kpol_1024p34: hypothetical protein [K02997]
  Kpol_1048p55: hypothetical protein [K02997]
  Kpol_1028p107: hypothetical protein [K02947]
  Kpol_1061p2: hypothetical protein [K02949]
  Kpol_1049p13: hypothetical protein [K02951]
  Kpol_538p44: hypothetical protein [K02951]
  Kpol_1053p19: hypothetical protein [K02953]
  Kpol_2001p49: hypothetical protein [K02955]
  Kpol_2002p56: hypothetical protein [K02955]
  Kpol_1040p24: hypothetical protein [K02958]
  Kpol_2001p48: hypothetical protein [K02957]
  Kpol_472p11: hypothetical protein [K02957]
  Kpol_1041p32: hypothetical protein [K02960]
  Kpol_1046p11: hypothetical protein [K02960]
  Kpol_1023p84: hypothetical protein [K02962]
  Kpol_1023p81: hypothetical protein [K02964]
  Kpol_1076p10: hypothetical protein [K02966]
  Kpol_380p3: hypothetical protein [K02969]
  Kpol_1060p59: hypothetical protein [K02971]
  Kpol_2001p7: hypothetical protein [K02971]
  Kpol_1039p74: hypothetical protein [K02973]
  Kpol_1050p96: hypothetical protein [K02973]
  Kpol_411p11: hypothetical protein [K02974]
  Kpol_526p20: hypothetical protein [K02975]
  Kpol_541p29: hypothetical protein [K02975]
  Kpol_246p1: hypothetical protein [K02976]
  Kpol_1032p94: hypothetical protein [K02978]
  Kpol_1024p16: hypothetical protein [K02977]
  Kpol_1030p5: hypothetical protein [K02977]
  Kpol_1037p40: hypothetical protein [K02979]
  Kpol_1042p4: hypothetical protein [K02979]
  Kpol_1055p84: hypothetical protein [K02980]
  Kpol_543p22: hypothetical protein [K02983]
  Kpol_297p7: hypothetical protein [K14753]
  Kpol_1018p50: hypothetical protein [K02967]
  Kpol_505p29: hypothetical protein [K02986]
  Kpol_148p1: hypothetical protein [K02988]
  Kpol_1018p47: hypothetical protein [K02990]
  Kpol_1013p71: hypothetical protein [K02992]
  Kpol_1043p13: hypothetical protein [K02994]
  Kpol_1036p20: hypothetical protein [K02996]
  Kpol_251p1: hypothetical protein [K02946]
  Kpol_1076p6: hypothetical protein [K02948]
  Kpol_1028p32: hypothetical protein [K02950]
  Kpol_1002p119: hypothetical protein [K02952]
  Kpol_1013p47: hypothetical protein [K02954]
  Kpol_1055p16: hypothetical protein [K02956]
  Kpol_1058p40: hypothetical protein [K02959]
  Kpol_1002p14: hypothetical protein [K02961]
  Kpol_478p20: hypothetical protein [K02963]
  Kpol_1028p30: hypothetical protein [K02965]
  Kpol_1003p40: hypothetical protein [K17402]
  Kpol_228p4: hypothetical protein [K17408]
  Kpol_1010p52: hypothetical protein [K17411]
  Kpol_1030p13: hypothetical protein [K17413]
  Kpol_1032p24: hypothetical protein [K27290]
  Kpol_1045p18: hypothetical protein [K17415]
  Kpol_380p10: hypothetical protein [K17417]
  Kpol_1018p71: hypothetical protein [K02925]
  Kpol_1053p3: hypothetical protein [K02930]
  Kpol_1072p37: hypothetical protein [K02932]
  Kpol_1001p5: hypothetical protein [K02934]
  Kpol_520p26: hypothetical protein [K02934]
  Kpol_1033p42: hypothetical protein [K02937]
  Kpol_457p13: hypothetical protein [K02937]
  Kpol_1070p1: hypothetical protein [K02936]
  Kpol_311p1: hypothetical protein [K02936]
  Kpol_1063p19: hypothetical protein [K02938]
  Kpol_401p12: hypothetical protein [K02938]
  Kpol_1003p8: hypothetical protein [K02940]
  Kpol_1023p11: hypothetical protein [K02866]
  Kpol_1002p38: hypothetical protein [K02865]
  Kpol_1025p19: hypothetical protein [K02868]
  Kpol_1069p18: hypothetical protein [K02870]
  Kpol_363p13: hypothetical protein [K02870]
  Kpol_1041p31: hypothetical protein [K02873]
  Kpol_1003p4: hypothetical protein [K02872]
  Kpol_1039p9: hypothetical protein [K02872]
  Kpol_1056p40: hypothetical protein [K02875]
  Kpol_1025p16: hypothetical protein [K02877]
  Kpol_2002p65: hypothetical protein [K02880]
  Kpol_1020p27: hypothetical protein [K02883]
  Kpol_1010p3: hypothetical protein [K02882]
  Kpol_1044p32: hypothetical protein [K02882]
  Kpol_1065p40: hypothetical protein [K02885]
  Kpol_243p2: hypothetical protein [K02885]
  Kpol_1024p35: hypothetical protein [K02889]
  Kpol_1048p56: hypothetical protein [K02889]
  Kpol_1035p44: hypothetical protein [K02891]
  Kpol_1045p23: hypothetical protein [K02894]
  Kpol_1020p29: hypothetical protein [K02893]
  Kpol_1004p7: hypothetical protein [K02896]
  Kpol_1026p6: hypothetical protein [K02896]
  Kpol_344p1: hypothetical protein [K02896]
  Kpol_499p10: hypothetical protein [K02898]
  Kpol_1018p60: hypothetical protein [K02901]
  Kpol_1002p88: hypothetical protein [K02900]
  Kpol_1063p17: hypothetical protein [K02905]
  Kpol_1026p5: hypothetical protein [K02908]
  Kpol_1002p1: hypothetical protein [K02910]
  Kpol_1055p68: hypothetical protein [K02910]
  Kpol_1018p110: hypothetical protein [K02912]
  Kpol_1009p23: hypothetical protein [K02915]
  Kpol_1033p11: hypothetical protein [K02915]
  Kpol_1019p33: hypothetical protein [K02918]
  Kpol_1072p28: hypothetical protein [K02917]
  Kpol_1018p28: hypothetical protein [K02920]
  Kpol_1060p21: hypothetical protein [K02920]
  Kpol_2000p83: hypothetical protein [K02922]
  Kpol_1028p102: hypothetical protein [K02921]
  Kpol_1062p43: hypothetical protein [K02923]
  Kpol_2001p47: hypothetical protein [K02924]
  Kpol_1043p69: hypothetical protein [K02927]
  Kpol_1020p3a: hypothetical protein [K02928]
  Kpol_1051p41: hypothetical protein [K02929]
  Kpol_385p9: hypothetical protein [K02941]
  Kpol_1046p10: hypothetical protein [K02942]
  Kpol_2000p12: hypothetical protein [K02942]
  Kpol_1040p25: hypothetical protein [K02943]
  Kpol_392p3: hypothetical protein [K02863]
  Kpol_363p9: hypothetical protein [K02886]
  Kpol_1050p50: hypothetical protein [K02906]
  Kpol_1004p49: hypothetical protein [K02926]
  Kpol_1066p3: hypothetical protein [K02931]
  Kpol_1050p51: hypothetical protein [K02933]
  Kpol_269p7: hypothetical protein [K02864]
  Kpol_1044p25: hypothetical protein [K02867]
  Kpol_1002p54: hypothetical protein [K02935]
  Kpol_364p11: hypothetical protein [K02871]
  Kpol_1007p9: hypothetical protein [K02876]
  Kpol_1027p22: hypothetical protein [K02879]
  Kpol_1028p59: hypothetical protein [K02884]
  Kpol_463p9: hypothetical protein [K02888]
  Kpol_186p1: hypothetical protein [K02892]
  Kpol_1064p20: hypothetical protein [K02895]
  Kpol_487p5: hypothetical protein [K02899]
  Kpol_1060p22: hypothetical protein [K02902]
  Kpol_237p2: hypothetical protein [K02907]
  Kpol_1050p7: hypothetical protein [K02911]
  Kpol_1023p94: hypothetical protein [K02913]
  Kpol_543p42: hypothetical protein [K02914]
  Kpol_1002p73: hypothetical protein [K02919]
  Kpol_1023p65: hypothetical protein [K17421]
  Kpol_1027p6: hypothetical protein [K17422]
  Kpol_2000p38: hypothetical protein [K17427]
  Kpol_1001p15: hypothetical protein [K17428]
  Kpol_325p3: hypothetical protein [K17430]
  Kpol_1064p51: hypothetical protein [K17434]
  Kpol_1035p25: hypothetical protein [K17435]
  Kpol_1020p20: hypothetical protein [K15033; EC 3.1.1.29]
  Kpol_1027p2: hypothetical protein [K17437]
  Kpol_1053p10: hypothetical protein [K17438]
  Kpol_364p4: hypothetical protein [K17439]
  Kpol_2002p74: hypothetical protein [K17440]
